Methane degradation in Lodderomyces parapsilosis CDC317

Class: Energy metabolism. Proteins placed by automatic annotation (unreviewed entries).

Member: alcohol oxidase (EC 1.1.3.13). Genes: CPAR2_204420 (G8BG15), CPAR2_204430 (G8BG16)
  a primary alcohol + O2 = an aldehyde + H2O2 [RHEA:19829]
